EMBL GEMs Paenibacillus apiarius NRRL B 23460: Cell Envelope Biosynthesis
Organism: Paenibacillus apiarius NRRL B 23460
112 reactions and 52 genes.
The model file names no subsystems; reactions are grouped by the subsystem or pathway that their identifiers have in BiGG, VMH, KEGG or MetaCyc, so a group may be only a fragment of its pathway.

1. 3-oxoacyl-[acyl-carrier-protein] reductase (n-C4:0) (3OAR40), EC 1.1.1.100
   Acetoacetyl-ACP + H+ + NADPH ⇌ (3R)-3-Hydroxyacyl-[acyl-carrier protein] + NADP+  (cytosol)
   Genes: WP_087431635.1 or ymfI [WP_087432901_1] or WP_087433684.1 or WP_087434675.1 or WP_087434745.1

2. 3-hydroxyacyl-[acyl-carrier-protein] dehydratase (n-C4:0) (3HAD40), EC 4.2.1.58
   (3R)-3-Hydroxyacyl-[acyl-carrier protein] → But-2-enoyl-[acyl-carrier protein] + H2O  (cytosol)

3. Enoyl-[acyl-carrier-protein] reductase (NADH) (n-C4:0) (EAR40x), EC 2.3.1.-
   But-2-enoyl-[acyl-carrier protein] + H+ + NADH → Butyryl-ACP (n-C4:0ACP) + NAD+  (cytosol)

4. 3-oxoacyl-[acyl-carrier-protein] synthase (n-C6:0) (3OAS60), EC 2.3.1.86
   Butyryl-ACP (n-C4:0ACP) + H+ + Malonyl-[acyl-carrier protein] → 3-Oxohexanoyl-[acyl-carrier protein] + Acyl carrier protein + CO2  (cytosol)
   Genes: JSQ80_RS20440 [WP_087432785_1] or fabF [WP_087432788_1]

5. 3-oxoacyl-[acyl-carrier-protein] reductase (n-C6:0) (3OAR60), EC 2.3.1.86
   3-Oxohexanoyl-[acyl-carrier protein] + H+ + NADPH ⇌ (R)-3-Hydroxyhexanoyl-[acyl-carrier protein] + NADP+  (cytosol)
   Genes: WP_087431635.1 or ymfI [WP_087432901_1] or WP_087433684.1 or WP_087434675.1 or WP_087434745.1

6. 3-hydroxyacyl-[acyl-carrier-protein] dehydratase (n-C6:0) (3HAD60), EC 4.2.1.59
   (R)-3-Hydroxyhexanoyl-[acyl-carrier protein] → H2O + Trans-Hex-2-enoyl-[acyl-carrier protein]  (cytosol)

7. Enoyl-[acyl-carrier-protein] reductase (NADH) (n-C6:0) (EAR60x), EC 2.3.1.-
   H+ + NADH + Trans-Hex-2-enoyl-[acyl-carrier protein] → Hexanoyl-ACP (n-C6:0ACP) + NAD+  (cytosol)

8. 3-oxoacyl-[acyl-carrier-protein] synthase (n-C8:0) (3OAS80), EC 2.3.1.86
   H+ + Hexanoyl-ACP (n-C6:0ACP) + Malonyl-[acyl-carrier protein] → 3-Oxooctanoyl-[acyl-carrier protein] + Acyl carrier protein + CO2  (cytosol)
   Genes: JSQ80_RS20440 [WP_087432785_1] or fabF [WP_087432788_1]

9. 3-oxoacyl-[acyl-carrier-protein] reductase (n-C8:0) (3OAR80), EC 2.3.1.86
   3-Oxooctanoyl-[acyl-carrier protein] + H+ + NADPH ⇌ (R)-3-Hydroxyoctanoyl-[acyl-carrier protein] + NADP+  (cytosol)
   Genes: WP_087431635.1 or ymfI [WP_087432901_1] or WP_087433684.1 or WP_087434675.1 or WP_087434745.1

10. 3-hydroxyacyl-[acyl-carrier-protein] dehydratase (n-C8:0) (3HAD80), EC 4.2.1.59
   (R)-3-Hydroxyoctanoyl-[acyl-carrier protein] → H2O + Trans-Oct-2-enoyl-[acyl-carrier protein]  (cytosol)

11. Enoyl-[acyl-carrier-protein] reductase (NADPH) (n-C8:0) (EAR80y), EC 2.3.1.86
   H+ + NADPH + Trans-Oct-2-enoyl-[acyl-carrier protein] → NADP+ + Octanoyl-ACP (n-C8:0ACP)  (cytosol)

12. 3-oxoacyl-[acyl-carrier-protein] synthase (n-C10:0) (3OAS100), EC 2.3.1.86
   H+ + Malonyl-[acyl-carrier protein] + Octanoyl-ACP (n-C8:0ACP) → 3-Oxodecanoyl-[acyl-carrier protein] + Acyl carrier protein + CO2  (cytosol)
   Genes: JSQ80_RS20440 [WP_087432785_1] or fabF [WP_087432788_1]

13. 3-oxoacyl-[acyl-carrier-protein] reductase (n-C10:0) (3OAR100), EC 2.3.1.86
   3-Oxodecanoyl-[acyl-carrier protein] + H+ + NADPH ⇌ (R)-3-Hydroxydecanoyl-[acyl-carrier protein] + NADP+  (cytosol)
   Genes: WP_087431635.1 or ymfI [WP_087432901_1] or WP_087433684.1 or WP_087434675.1 or WP_087434745.1

14. 3-hydroxyacyl-[acyl-carrier-protein] dehydratase (n-C10:0) (3HAD100), EC 4.2.1.59
   (R)-3-Hydroxydecanoyl-[acyl-carrier protein] → H2O + Trans-Dec-2-enoyl-[acyl-carrier protein]  (cytosol)

15. Trans-2-decenoyl-ACP isomerase (T2DECAI)
   Trans-Dec-2-enoyl-[acyl-carrier protein] ⇌ Cis-dec-3-enoyl-[acyl-carrier protein] (n-C10:1)  (cytosol)

16. 3-oxoacyl-[acyl-carrier-protein] synthase (n-C12:1) (3OAS121), EC 2.3.1.41
   Cis-dec-3-enoyl-[acyl-carrier protein] (n-C10:1) + H+ + Malonyl-[acyl-carrier protein] → 3-oxo-cis-dodec-5-enoyl-[acyl-carrier protein] + Acyl carrier protein + CO2  (cytosol)
   Genes: JSQ80_RS20440 [WP_087432785_1] or fabF [WP_087432788_1]

17. 3-oxoacyl-[acyl-carrier-protein] reductase (n-C12:1) (3OAR121), EC 1.1.1.100
   3-oxo-cis-dodec-5-enoyl-[acyl-carrier protein] + H+ + NADPH → (R)-3-hydroxy-cis-dodec-5-enoyl-[acyl-carrier protein] + NADP+  (cytosol)
   Genes: WP_087431635.1 or ymfI [WP_087432901_1] or WP_087433684.1 or WP_087434675.1 or WP_087434745.1

18. 3-hydroxyacyl-[acyl-carrier-protein] dehydratase (n-C12:1) (3HAD121), EC 4.2.1.61
   (R)-3-hydroxy-cis-dodec-5-enoyl-[acyl-carrier protein] → H2O + Trans-3-cis-5-dodecenoyl-[acyl-carrier protein]  (cytosol)

19. Enoyl-[acyl-carrier-protein] reductase (NADPH) (n-C12:1) (EAR121y), EC 1.3.1.10
   H+ + NADPH + Trans-3-cis-5-dodecenoyl-[acyl-carrier protein] → Cis-dodec-5-enoyl-[acyl-carrier protein] (n-C12:1) + NADP+  (cytosol)

20. 3-oxoacyl-[acyl-carrier-protein] synthase (n-C14:1) (3OAS141), EC 2.3.1.41
   Cis-dodec-5-enoyl-[acyl-carrier protein] (n-C12:1) + H+ + Malonyl-[acyl-carrier protein] → 3-oxo-cis-myristol-7-eoyl-[acyl-carrier protein] + Acyl carrier protein + CO2  (cytosol)
   Genes: JSQ80_RS20440 [WP_087432785_1] or fabF [WP_087432788_1]

21. 3-oxoacyl-[acyl-carrier-protein] reductase (n-C14:1) (3OAR141), EC 1.1.1.100
   3-oxo-cis-myristol-7-eoyl-[acyl-carrier protein] + H+ + NADPH → (R)-3-hydroxy-cis-myristol-7-eoyl-[acyl-carrier protein] + NADP+  (cytosol)
   Genes: WP_087431635.1 or ymfI [WP_087432901_1] or WP_087433684.1 or WP_087434675.1 or WP_087434745.1

22. 3-hydroxyacyl-[acyl-carrier-protein] dehydratase (n-C14:1) (3HAD141), EC 4.2.1.61
   (R)-3-hydroxy-cis-myristol-7-eoyl-[acyl-carrier protein] → H2O + Trans-3-cis-7-myristoleoyl-[acyl-carrier protein]  (cytosol)

23. Enoyl-[acyl-carrier-protein] reductase (NADPH) (n-C14:1) (EAR141y), EC 1.3.1.10
   H+ + NADPH + Trans-3-cis-7-myristoleoyl-[acyl-carrier protein] → NADP+ + Cis-tetradec-7-enoyl-[acyl-carrier protein] (n-C14:1)  (cytosol)

24. 3-oxoacyl-[acyl-carrier-protein] synthase (n-C16:1) (3OAS161), EC 2.3.1.41
   H+ + Malonyl-[acyl-carrier protein] + Cis-tetradec-7-enoyl-[acyl-carrier protein] (n-C14:1) → 3-oxo-cis-palm-9-eoyl-[acyl-carrier protein] + Acyl carrier protein + CO2  (cytosol)
   Genes: JSQ80_RS20440 [WP_087432785_1] or fabF [WP_087432788_1]

25. 3-oxoacyl-[acyl-carrier-protein] reductase (n-C16:1) (3OAR161), EC 1.1.1.100
   3-oxo-cis-palm-9-eoyl-[acyl-carrier protein] + H+ + NADPH → (R)-3-hydroxy-cis-palm-9-eoyl-[acyl-carrier protein] + NADP+  (cytosol)
   Genes: WP_087431635.1 or ymfI [WP_087432901_1] or WP_087433684.1 or WP_087434675.1 or WP_087434745.1

26. 3-hydroxyacyl-[acyl-carrier-protein] dehydratase (n-C16:1) (3HAD161), EC 4.2.1.61
   (R)-3-hydroxy-cis-palm-9-eoyl-[acyl-carrier protein] → H2O + Trans-3-cis-9-palmitoleoyl-[acyl-carrier protein]  (cytosol)

27. Enoyl-[acyl-carrier-protein] reductase (NADPH) (n-C16:1) (EAR161y), EC 1.3.1.10
   H+ + NADPH + Trans-3-cis-9-palmitoleoyl-[acyl-carrier protein] → Cis-hexadec-9-enoyl-[acyl-carrier protein] (n-C16:1) + NADP+  (cytosol)

28. 3-oxoacyl-[acyl-carrier-protein] synthase (n-C18:1) (3OAS181), EC 2.3.1.179
   H+ + Cis-hexadec-9-enoyl-[acyl-carrier protein] (n-C16:1) + Malonyl-[acyl-carrier protein] → 3-oxo-cis-vacc-11-enoyl-[acyl-carrier protein] + Acyl carrier protein + CO2  (cytosol)
   Genes: JSQ80_RS20440 [WP_087432785_1] or fabF [WP_087432788_1]

29. 3-oxoacyl-[acyl-carrier-protein] reductase (n-C18:1) (3OAR181), EC 1.1.1.100
   3-oxo-cis-vacc-11-enoyl-[acyl-carrier protein] + H+ + NADPH → (R)-3-hydroxy-cis-vacc-11-enoyl-[acyl-carrier protein] + NADP+  (cytosol)
   Genes: WP_087431635.1 or ymfI [WP_087432901_1] or WP_087433684.1 or WP_087434675.1 or WP_087434745.1

30. 3-hydroxyacyl-[acyl-carrier-protein] dehydratase (n-C18:1) (3HAD181), EC 4.2.1.61
   (R)-3-hydroxy-cis-vacc-11-enoyl-[acyl-carrier protein] → H2O + Trans-3-cis-11-vacceoyl-[acyl-carrier protein]  (cytosol)

31. Enoyl-[acyl-carrier-protein] reductase (NADH) (n-C18:1) (EAR181x), EC 1.3.1.9
   H+ + NADH + Trans-3-cis-11-vacceoyl-[acyl-carrier protein] → NAD+ + Cis-octadec-11-enoyl-[acyl-carrier protein] (n-C18:1)  (cytosol)

32. Acyl-[acyl-carrier-protein] synthetase (n-C14:0) (AACPS1), EC 6.2.1.20
   Acyl carrier protein + ATP + Tetradecanoate (n-C14:0) → AMP + Myristoyl-ACP (n-C14:0ACP) + Diphosphate  (cytosol)
   Genes: WP_087434922.1

33. 3-oxoacyl-[acyl-carrier-protein] synthase (n-C16:0) (3OAS160), EC 2.3.1.86
   H+ + Malonyl-[acyl-carrier protein] + Myristoyl-ACP (n-C14:0ACP) → 3-Oxohexadecanoyl-[acyl-carrier protein] + Acyl carrier protein + CO2  (cytosol)
   Genes: JSQ80_RS20440 [WP_087432785_1] or fabF [WP_087432788_1]

34. 3-oxoacyl-[acyl-carrier-protein] reductase (n-C16:0) (3OAR160), EC 2.3.1.86
   3-Oxohexadecanoyl-[acyl-carrier protein] + H+ + NADPH ⇌ R-3-hydroxypalmitoyl-[acyl-carrier protein] + NADP+  (cytosol)
   Genes: WP_087431635.1 or ymfI [WP_087432901_1] or WP_087433684.1 or WP_087434675.1 or WP_087434745.1

35. 3-hydroxyacyl-[acyl-carrier-protein] dehydratase (n-C16:0) (3HAD160), EC 4.2.1.59
   R-3-hydroxypalmitoyl-[acyl-carrier protein] → H2O + Trans-Hexadec-2-enoyl-[acyl-carrier protein]  (cytosol)

36. Enoyl-[acyl-carrier-protein] reductase (NADH) (n-C16:0) (EAR160x), EC 1.3.1.9
   H+ + NADH + Trans-Hexadec-2-enoyl-[acyl-carrier protein] → NAD+ + Palmitoyl-ACP (n-C16:0ACP)  (cytosol)

37. 3-oxoacyl-[acyl-carrier-protein] synthase (n-C18:0) (3OAS180), EC 2.3.1.41
   H+ + Malonyl-[acyl-carrier protein] + Palmitoyl-ACP (n-C16:0ACP) → 3-Oxooctadecanoyl-[acyl-carrier protein] + Acyl carrier protein + CO2  (cytosol)
   Genes: JSQ80_RS20440 [WP_087432785_1] or fabF [WP_087432788_1]

38. 3-oxoacyl-[acyl-carrier-protein] reductase (n-C18:0) (3OAR180), EC 1.1.1.100
   3-Oxooctadecanoyl-[acyl-carrier protein] + H+ + NADPH ⇌ (R)-3-Hydroxyoctadecanoyl-[acyl-carrier protein] + NADP+  (cytosol)
   Genes: WP_087431635.1 or ymfI [WP_087432901_1] or WP_087433684.1 or WP_087434675.1 or WP_087434745.1

39. 3-hydroxyacyl-[acyl-carrier-protein] dehydratase (n-C18:0) (3HAD180), EC 4.2.1.61
   (R)-3-Hydroxyoctadecanoyl-[acyl-carrier protein] → H2O + Trans-octadec-2-enoyl-[acyl-carrier protein]  (cytosol)

40. Enoyl-[acyl-carrier-protein] reductase (NADPH) (n-C18:0) (EAR180y), EC 1.3.1.10
   H+ + NADPH + Trans-octadec-2-enoyl-[acyl-carrier protein] → NADP+ + Octadecanoyl-ACP (n-C18:0ACP)  (cytosol)

41. Acyl-[acyl-carrier-protein] synthetase  (n-C14:1) (AACPS2), EC 6.2.1.20
   Acyl carrier protein + ATP + Tetradecenoate (n-C14:1) → AMP + Diphosphate + Cis-tetradec-7-enoyl-[acyl-carrier protein] (n-C14:1)  (cytosol)
   Genes: WP_087434922.1

42. Acyl-[acyl-carrier-protein] synthetase  (n-C16:0) (AACPS3), EC 6.2.1.20
   Acyl carrier protein + ATP + Hexadecanoate (n-C16:0) → AMP + Palmitoyl-ACP (n-C16:0ACP) + Diphosphate  (cytosol)
   Genes: WP_087434922.1

43. Acyl-[acyl-carrier-protein] synthetase  (n-C16:1) (AACPS4)
   Acyl carrier protein + ATP + Hexadecenoate (n-C16:1) → AMP + Cis-hexadec-9-enoyl-[acyl-carrier protein] (n-C16:1) + Diphosphate  (cytosol)
   Genes: WP_087434922.1

44. Acyl-[acyl-carrier-protein] synthetase  (n-C18:1) (AACPS5)
   Acyl carrier protein + ATP + Octadecenoate (n-C18:1) → AMP + Cis-octadec-11-enoyl-[acyl-carrier protein] (n-C18:1) + Diphosphate  (cytosol)
   Genes: WP_087434922.1

45. Acyl-[acyl-carrier-protein] synthetase  (n-C18:0) (AACPS6), EC 6.2.1.20
   Acyl carrier protein + ATP + Octadecanoate (n-C18:0) → AMP + Octadecanoyl-ACP (n-C18:0ACP) + Diphosphate  (cytosol)
   Genes: WP_087434922.1

46. Acyl-[acyl-carrier-protein] synthetase  (n-C12:0) (AACPS7), EC 6.2.1.
   Acyl carrier protein + ATP + Dodecanoate (n-C12:0) → AMP + Dodecanoyl-ACP (n-C12:0ACP) + Diphosphate  (cytosol)
   Genes: WP_087434922.1

47. 3-oxoacyl-[acyl-carrier-protein] synthase (n-C14:0) (3OAS140), EC 2.3.1.86
   Dodecanoyl-ACP (n-C12:0ACP) + H+ + Malonyl-[acyl-carrier protein] → 3-Oxotetradecanoyl-[acyl-carrier protein] + Acyl carrier protein + CO2  (cytosol)
   Genes: JSQ80_RS20440 [WP_087432785_1] or fabF [WP_087432788_1]

48. 3-oxoacyl-[acyl-carrier-protein] reductase (n-C14:0) (3OAR140), EC 2.3.1.86
   3-Oxotetradecanoyl-[acyl-carrier protein] + H+ + NADPH ⇌ (R)-3-Hydroxytetradecanoyl-[acyl-carrier protein] + NADP+  (cytosol)
   Genes: WP_087431635.1 or ymfI [WP_087432901_1] or WP_087433684.1 or WP_087434675.1 or WP_087434745.1

49. 3-hydroxyacyl-[acyl-carrier-protein] dehydratase (n-C14:0) (3HAD140), EC 4.2.1.59
   (R)-3-Hydroxytetradecanoyl-[acyl-carrier protein] → H2O + Trans-Tetradec-2-enoyl-[acyl-carrier protein]  (cytosol)

50. Enoyl-[acyl-carrier-protein] reductase (NADH) (n-C14:0) (EAR140x), EC 2.3.1.-
   H+ + NADH + Trans-Tetradec-2-enoyl-[acyl-carrier protein] → Myristoyl-ACP (n-C14:0ACP) + NAD+  (cytosol)

51. Acyl-[acyl-carrier-protein] synthetase  (n-C10:0) (AACPS8), EC 6.2.1.20
   Acyl carrier protein + ATP + Decanoate (n-C10:0) → AMP + Decanoyl-ACP (n-C10:0ACP) + Diphosphate  (cytosol)
   Genes: WP_087434922.1

52. 3-oxoacyl-[acyl-carrier-protein] synthase (n-C12:0) (3OAS120), EC 2.3.1.86
   Decanoyl-ACP (n-C10:0ACP) + H+ + Malonyl-[acyl-carrier protein] → 3-Oxododecanoyl-[acyl-carrier protein] + Acyl carrier protein + CO2  (cytosol)
   Genes: JSQ80_RS20440 [WP_087432785_1] or fabF [WP_087432788_1]

53. 3-oxoacyl-[acyl-carrier-protein] reductase (n-C12:0) (3OAR120), EC 2.3.1.86
   3-Oxododecanoyl-[acyl-carrier protein] + H+ + NADPH ⇌ (R)-3-Hydroxydodecanoyl-[acyl-carrier protein] + NADP+  (cytosol)
   Genes: WP_087431635.1 or ymfI [WP_087432901_1] or WP_087433684.1 or WP_087434675.1 or WP_087434745.1

54. 3-hydroxyacyl-[acyl-carrier-protein] dehydratase (n-C12:0) (3HAD120), EC 4.2.1.59
   (R)-3-Hydroxydodecanoyl-[acyl-carrier protein] → H2O + Trans-Dodec-2-enoyl-[acyl-carrier protein]  (cytosol)

55. Enoyl-[acyl-carrier-protein] reductase (NADH) (n-C12:0) (EAR120x), EC 2.3.1.-
   H+ + NADH + Trans-Dodec-2-enoyl-[acyl-carrier protein] → Dodecanoyl-ACP (n-C12:0ACP) + NAD+  (cytosol)

56. Acyl-[acyl-carrier-protein] synthetase  (n-C8:0) (AACPS9), EC 6.2.1.
   Acyl carrier protein + ATP + Octanoate (n-C8:0) → AMP + Octanoyl-ACP (n-C8:0ACP) + Diphosphate  (cytosol)
   Genes: WP_087434922.1

57. D-alanine-D-alanine ligase (reversible) (ALAALAr), EC 6.3.2.4
   2 D-Alanine + ATP ⇌ ADP + D-Alanyl-D-alanine + H+ + Phosphate  (cytosol)
   Genes: WP_087431655.1

58. UDP-N-acetylmuramoyl-L-alanyl-D-glutamyl-meso-2,6-diaminopimeloyl-D-alanyl-D-alanine synthetase (UGMDDS), EC 6.3.2.10
   D-Alanyl-D-alanine + ATP + UDP-N-acetylmuramoyl-L-alanyl-D-gamma-glutamyl-meso-2,6-diaminopimelate → ADP + H+ + Phosphate + UDP-N-acetylmuramoyl-L-alanyl-D-glutamyl-meso-2,6-diaminopimeloyl-D-alanyl-D-alanine  (cytosol)
   Genes: WP_087432629.1

59. Phospho-N-acetylmuramoyl-pentapeptide-transferase (meso-2,6-diaminopimelate) (PAPPT3), EC 2.7.8.13
   Undecaprenyl phosphate + UDP-N-acetylmuramoyl-L-alanyl-D-glutamyl-meso-2,6-diaminopimeloyl-D-alanyl-D-alanine → Undecaprenyl-diphospho-N-acetylmuramoyl-L-alanyl-D-glutamyl-meso-2,6-diaminopimeloyl-D-alanyl-D-alanine + UMP  (cytosol)
   Genes: mraY [WP_087432630_1]

60. UDP-N-acetylglucosamine-N-acetylmuramyl-(pentapeptide)pyrophosphoryl-undecaprenol N-acetylglucosamine transferase (UAGPT3), EC 2.4.1.227
   UDP-N-acetyl-D-glucosamine + Undecaprenyl-diphospho-N-acetylmuramoyl-L-alanyl-D-glutamyl-meso-2,6-diaminopimeloyl-D-alanyl-D-alanine → H+ + Undecaprenyl-diphospho-N-acetylmuramoyl-(N-acetylglucosamine)-L-ala-D-glu-meso-2,6-diaminopimeloyl-D-ala-D-ala + UDP  (cytosol)
   Genes: murG [WP_087432633_1] or WP_087434249.1

61. PBP substrate translocator (UAAGMDt)
   Undecaprenyl-diphospho-N-acetylmuramoyl-(N-acetylglucosamine)-L-ala-D-glu-meso-2,6-diaminopimeloyl-D-ala-D-ala [cytosol] ⇌ Undecaprenyl-diphospho-N-acetylmuramoyl-(N-acetylglucosamine)-L-ala-D-glu-meso-2,6-diaminopimeloyl-D-ala-D-ala [extracellular space]

62. Murein polymerizing transglycosylase 2 (three linked units) (MPTG2ex)
   Two linked disacharide pentapeptide murein units (uncrosslinked, middle of chain) + Undecaprenyl-diphospho-N-acetylmuramoyl-(N-acetylglucosamine)-L-ala-D-glu-meso-2,6-diaminopimeloyl-D-ala-D-ala → H+ + Three linked disacharide pentapeptide murein units (uncrosslinked, middle of chain) + Undecaprenyl diphosphate  (extracellular space)
   Genes: WP_087432701.1

63. Murein crosslinking transpeptidase 1A:(A2pm->D-ala) (periplasm) (MCTP2Aex)
   Three linked disacharide pentapeptide murein units (uncrosslinked, middle of chain) → 2 D-Alanine + Three disacharide linked murein units (pentapeptide crosslinked tetrapeptide (A2pm->D-ala) tetrapeptide corsslinked tetrapeptide (A2pm->D-ala)) (middle of chain)  (extracellular space)
   Genes: WP_087432701.1

64. Murein D,D-carboxypeptidase (murein5px4px4p) (periplasm) (MDDCP2ex), EC 3.4.16.4
   H2O + Three disacharide linked murein units (pentapeptide crosslinked tetrapeptide (A2pm->D-ala) tetrapeptide corsslinked tetrapeptide (A2pm->D-ala)) (middle of chain) → D-Alanine + Three disacharide linked murein units (tetrapeptide crosslinked tetrapeptide (A2pm->D-ala) & tetrapeptide corsslinked tetrapeptide (A2pm->D-ala)) (middle of chain)  (extracellular space)
   Genes: WP_087433172.1

65. Murein polymerizing transglycosylase (MPTGex)
   2 Undecaprenyl-diphospho-N-acetylmuramoyl-(N-acetylglucosamine)-L-ala-D-glu-meso-2,6-diaminopimeloyl-D-ala-D-ala → 2 H+ + Two linked disacharide pentapeptide murein units (uncrosslinked, middle of chain) + 2 Undecaprenyl diphosphate  (extracellular space)
   Genes: WP_087432701.1

66. Murein crosslinking transpeptidase 1A:(A2pm->D-ala) (periplasm) (MCTP1Aex)
   Two linked disacharide pentapeptide murein units (uncrosslinked, middle of chain) → D-Alanine + Two disacharide linked murein units, pentapeptide crosslinked tetrapeptide (A2pm->D-ala) (middle of chain)  (extracellular space)
   Genes: WP_087432701.1

67. Murein D,D-carboxypeptidase (murein5px4p) (periplasm) (MDDCP1ex), EC 3.4.16.4
   H2O + Two disacharide linked murein units, pentapeptide crosslinked tetrapeptide (A2pm->D-ala) (middle of chain) → D-Alanine + Two disacharide linked murein units, tetrapeptide corsslinked tetrapeptide (A2pm->D-ala) (middle of chain)  (extracellular space)
   Genes: WP_087433172.1

68. Murein crosslinking transpeptidase 1B:(A2pm->A2pm) (periplasm) (MCTP1Bex)
   Two linked disacharide pentapeptide murein units (uncrosslinked, middle of chain) → D-Alanyl-D-alanine + Two disacharide linked murein units, pentapeptide corsslinked tripeptide (A2pm->A2pm) (middle of chain)  (extracellular space)
   Genes: WP_087432701.1

69. Murein D,D-carboxypeptidase (murein5p5p) (periplasm) (MDDCP3ex), EC 3.4.16.4
   H2O + Two linked disacharide pentapeptide murein units (uncrosslinked, middle of chain) → D-Alanine + Two linked disacharide pentapeptide and tetrapeptide murein units (uncrosslinked, middle of chain)  (extracellular space)
   Genes: WP_087433172.1

70. Murein D,D-carboxypeptidase (murein5p4p) (periplasm) (MDDCP4ex), EC 3.4.16.4
   H2O + Two linked disacharide pentapeptide and tetrapeptide murein units (uncrosslinked, middle of chain) → D-Alanine + Two linked disacharide tetrapeptide murein units (uncrosslinked, middle of chain)  (extracellular space)
   Genes: WP_087433172.1

71. Ethanolamine ammonia-lyase (ETHAAL), EC 4.3.1.7
   Ethanolamine → Acetaldehyde + Ammonium  (cytosol)
   Genes: JSQ80_RS22260 [WP_087432110_1] and WP_087432111.1

72. Fatty-acid-CoA thioesterase (decanoate) (FACOAE100), EC 3.1.2.2
   Decanoyl-CoA (n-C10:0CoA) + H2O → CoA + Decanoate (n-C10:0) + H+  (cytosol)

73. Fatty-acid-CoA thioesterase (hexadecanoate) (FACOAE160), EC 3.1.2.22
   H2O + Palmitoyl-CoA (n-C16:0CoA) → CoA + H+ + Hexadecanoate (n-C16:0)  (cytosol)
   Genes: WP_087433480.1

74. Fatty-acid-CoA thioesterase (octanoate) (FACOAE80)
   H2O + Octanoyl-CoA (n-C8:0CoA) → CoA + H+ + Octanoate (n-C8:0)  (cytosol)

75. Fatty-acid-CoA ligase (tetradecanoate transport via vectoral Co-A coupling) (FACOAL140t2pp)
   ATP [cytosol] + CoA [cytosol] + H+ [periplasm] + Tetradecanoate (n-C14:0) [periplasm] → AMP [cytosol] + H+ [cytosol] + Diphosphate [cytosol] + Tetradecanoyl-CoA (n-C14:0CoA) [cytosol]

76. Fatty-acid-CoA thioesterase (tetradecanoate) (FACOAE140), EC 3.1.2.2
   H2O + Tetradecanoyl-CoA (n-C14:0CoA) → CoA + H+ + Tetradecanoate (n-C14:0)  (cytosol)
   Genes: WP_087433480.1

77. Fatty-acid-CoA ligase (tetradecenoate transport via vectoral Co-A coupling) (FACOAL141t2pp)
   ATP [cytosol] + CoA [cytosol] + H+ [periplasm] + Tetradecenoate (n-C14:1) [periplasm] → AMP [cytosol] + H+ [cytosol] + Diphosphate [cytosol] + Tetradecenoyl-CoA (n-C14:1CoA) [cytosol]

78. Fatty-acid-CoA thioesterase (tetradecenoate) (FACOAE141)
   H2O + Tetradecenoyl-CoA (n-C14:1CoA) → CoA + H+ + Tetradecenoate (n-C14:1)  (cytosol)

79. Fatty-acid-CoA ligase (hexadecenoate transport via vectoral Co-A coupling) (FACOAL161t2pp)
   ATP [cytosol] + CoA [cytosol] + H+ [periplasm] + Hexadecenoate (n-C16:1) [periplasm] → AMP [cytosol] + H+ [cytosol] + Hexadecenoyl-CoA (n-C16:1CoA) [cytosol] + Diphosphate [cytosol]

80. Fatty-acid-CoA thioesterase (hexadecenoate) (FACOAE161)
   H2O + Hexadecenoyl-CoA (n-C16:1CoA) → CoA + H+ + Hexadecenoate (n-C16:1)  (cytosol)
   Genes: WP_087433480.1

81. Fatty-acid-CoA ligase (octadecanoate transport via vectoral Co-A coupling) (FACOAL180t2pp)
   ATP [cytosol] + CoA [cytosol] + H+ [periplasm] + Octadecanoate (n-C18:0) [periplasm] → AMP [cytosol] + H+ [cytosol] + Diphosphate [cytosol] + Stearoyl-CoA (n-C18:0CoA) [cytosol]

82. Fatty-acid-CoA thioesterase (octadecanoate) (FACOAE180), EC 3.1.2.2
   H2O + Stearoyl-CoA (n-C18:0CoA) → CoA + H+ + Octadecanoate (n-C18:0)  (cytosol)

83. Glucosamine-1-phosphate N-acetyltransferase (G1PACT), EC 2.3.1.157
   Acetyl-CoA + D-Glucosamine 1-phosphate → N-Acetyl-D-glucosamine 1-phosphate + CoA + H+  (cytosol)
   Genes: JSQ80_RS08440 [WP_087434021_1] or WP_087434328.1

84. UDP-N-acetylglucosamine diphosphorylase (UAGDP), EC 2.7.7.23
   N-Acetyl-D-glucosamine 1-phosphate + H+ + UTP → Diphosphate + UDP-N-acetyl-D-glucosamine  (cytosol)
   Genes: JSQ80_RS08440 [WP_087434021_1] or WP_087434328.1

85. UDP-N-acetylglucosamine 1-carboxyvinyltransferase (UAGCVT), EC 2.5.1.7
   Phosphoenolpyruvate + UDP-N-acetyl-D-glucosamine → Phosphate + UDP-N-acetyl-3-O-(1-carboxyvinyl)-D-glucosamine  (cytosol)
   Genes: WP_087432635.1 or WP_087434102.1 or JSQ80_RS11435 [WP_087434159_1]

86. UDP-N-acetylenolpyruvoylglucosamine reductase (UAPGR), EC 1.3.1.98
   H+ + NADPH + UDP-N-acetyl-3-O-(1-carboxyvinyl)-D-glucosamine → NADP+ + UDP-N-acetylmuramate  (cytosol)
   Genes: WP_087432634.1

87. UDP-N-acetylmuramoyl-L-alanine synthetase (UAMAS), EC 6.3.2.8
   L-Alanine + ATP + UDP-N-acetylmuramate → ADP + H+ + Phosphate + UDP-N-acetylmuramoyl-L-alanine  (cytosol)
   Genes: WP_087436096.1

88. UDP-N-acetylmuramoyl-L-alanyl-D-glutamate synthetase (UAMAGS), EC 6.3.2.9
   ATP + D-Glutamate + UDP-N-acetylmuramoyl-L-alanine → ADP + H+ + Phosphate + UDP-N-acetylmuramoyl-L-alanyl-D-glutamate  (cytosol)
   Genes: WP_087432631.1

89. UDP-N-acetylmuramoyl-L-alanyl-D-glutamyl-meso-2,6-diaminopimelate synthetase (UAAGDS), EC 6.3.2.13
   Meso-2,6-Diaminoheptanedioate + ATP + UDP-N-acetylmuramoyl-L-alanyl-D-glutamate → ADP + H+ + Phosphate + UDP-N-acetylmuramoyl-L-alanyl-D-gamma-glutamyl-meso-2,6-diaminopimelate  (cytosol)
   Genes: WP_087432628.1

90. Alpha-D-glucose cytidylyltransferase (G1PCTYT), EC 2.7.7.33
   CTP + D-Glucose 1-phosphate + H+ ⇌ Diphosphate + CDP-glucose  (cytosol)
   Genes: WP_087433344.1

91. CDP glucose 4 6 dehydratase (CDPGLC46DH), EC 4.2.1.45
   CDP-glucose → H2O + CDP-4-dehydro-6-deoxy-D-glucose  (cytosol)

92. CDP 4 dehydro 6 deoxyglucose reductase (CDP4D6DGLCRx)
   H+ + NADH + CDP-4-dehydro-6-deoxy-D-glucose → H2O + NAD+ + CDP-4-dehydro-3-6-dideoxy-D-glucose  (cytosol)

93. CDP abequose synthase (CDPABEQS)
   H+ + NADH + CDP-4-dehydro-3-6-dideoxy-D-glucose → NAD+ + CDP-abequose  (cytosol)

94. Abequosyl transferase (UDCPAT)
   CDP-abequose + Undecaprenyl diphosphate galactose-rhamnose-mannose → CDP + H+ + Undecaprenyl diphosphate galactose-rhamnose-mannose-abequose  (cytosol)

95. O-antigen Acetyl-Transferase (OACT)
   Acetyl-CoA + Undecaprenyl diphosphate galactose-rhamnose-mannose-abequose → CoA + Undecaprenyl diphosphate galactose-rhamnose-mannose-abequose-acetyl  (cytosol)

96. Glucose-1-phosphate thymidylyltransferase (G1PTT), EC 2.7.7.24
   DTTP + D-Glucose 1-phosphate + H+ → DTDPglucose + Diphosphate  (cytosol)
   Genes: WP_087433344.1 or WP_087434065.1

97. DTDPglucose 4,6-dehydratase (TDPGDH), EC 4.2.1.46
   DTDPglucose → DTDP-4-dehydro-6-deoxy-D-glucose + H2O  (cytosol)
   Genes: WP_087434015.1 or WP_087434077.1 or WP_087436037.1

98. DTDP-4-dehydrorhamnose 3,5-epimerase (TDPDRE), EC 5.1.3.13
   DTDP-4-dehydro-6-deoxy-D-glucose → DTDP-4-dehydro-6-deoxy-L-mannose  (cytosol)
   Genes: WP_087434076.1 or WP_087435797.1

99. DTDP-4-dehydrorhamnose reductase (TDPDRR), EC 1.1.1.133
   DTDP-4-dehydro-6-deoxy-L-mannose + H+ + NADPH → DTDP-L-rhamnose + NADP+  (cytosol)
   Genes: WP_087434078.1 or WP_087436038.1

100. Rhamnosyl transferase (UDCPRT)
   DTDP-L-rhamnose + Undecaprenyl diphosphate galactose → DTDP + H+ + Undecaprenyl diphosphate galactose-rhamnose  (cytosol)

101. Mannosyl transferase (UDCPMT)
   GDP-D-mannose + Undecaprenyl diphosphate galactose-rhamnose → GDP + H+ + Undecaprenyl diphosphate galactose-rhamnose-mannose  (cytosol)

102. UTP-glucose-1-phosphate uridylyltransferase (irreversible) (GALUi), EC 2.7.7.9
   D-Glucose 1-phosphate + H+ + UTP → Diphosphate + UDPglucose  (cytosol)
   Genes: WP_087432189.1 or WP_087434057.1 or WP_087435800.1

103. UDPglucose 6-dehydrogenase (UDPGD), EC 1.1.1.22
   H2O + 2 NAD+ + UDPglucose → 3 H+ + 2 NADH + UDP-D-glucuronate  (cytosol)
   Genes: WP_087432190.1 or WP_087433240.1 or WP_087435799.1

104. Glutamine-fructose-6-phosphate transaminase (GF6PTA), EC 2.6.1.16
   D-Fructose 6-phosphate + L-Glutamine → D-Glucosamine 6-phosphate + L-Glutamate  (cytosol)
   Genes: WP_087431862.1 or WP_087435343.1

105. Phosphoglucosamine mutase (PGAMT), EC 5.4.2.10
   D-Glucosamine 1-phosphate ⇌ D-Glucosamine 6-phosphate  (cytosol)
   Genes: WP_087431861.1

106. Glutamate racemase (GLUR), EC 5.1.1.3
   D-Glutamate ⇌ L-Glutamate  (cytosol)
   Genes: racE [WP_087435160_1]

107. Murein D,D-carboxypeptidase (murein5p3p) (periplasm) (MDDCP5ex), EC 3.4.16.4
   H2O + Two linked disacharide pentapeptide and tripeptide murein units (uncrosslinked, middle of chain) → D-Alanine + Two linked disacharide tetrapeptide and tripeptide murein units (uncrosslinked, middle of chain)  (extracellular space)
   Genes: WP_087433172.1

108. Myo-inositol 1-phosphatase (MI1PP), EC 3.1.3.25
   H2O + 1D-myo-Inositol 1-phosphate → Myo-Inositol + Phosphate  (cytosol)
   Genes: JSQ80_RS01425 [WP_087433769_1]

109. Undecaprenyl-diphosphatase (UDCPDP)
   H2O + Undecaprenyl diphosphate → H+ + Phosphate + Undecaprenyl phosphate  (cytosol)
   Genes: JSQ80_RS04835 [WP_087433308_1] or WP_087433723.1 or WP_087434212.1 or WP_087435301.1

110. Undecaprenol-phosphate galactosephosphotransferase (UDCPGT)
   2 H+ + Undecaprenyl phosphate + UDPgalactose → UMP + Undecaprenyl diphosphate galactose  (cytosol)

111. GDP-mannose phyrophosphatase (GDPMNP), EC 3.6.1.21
   GDP-D-mannose + H2O → GMP + 2 H+ + D-Mannose 1-phosphate  (cytosol)

112. Mannose-1-phosphate guanylyltransferase (GDP) (MAN1PT2), EC 2.7.7.22
   GDP + H+ + D-Mannose 1-phosphate → GDP-D-mannose + Phosphate  (cytosol)
   Genes: WP_087433350.1

Genes: WP_087431635.1, ymfI, WP_087433684.1, WP_087434675.1, WP_087434745.1, JSQ80_RS20440, fabF, WP_087434922.1, WP_087431655.1, JSQ80_RS22260, WP_087432111.1, WP_087433480.1, JSQ80_RS08440, WP_087434328.1, WP_087433344.1, WP_087434065.1, WP_087432189.1, WP_087434057.1, WP_087435800.1, WP_087431862.1, WP_087435343.1, racE, WP_087433350.1, WP_087432701.1, WP_087433172.1, JSQ80_RS01425, mraY, WP_087431861.1, WP_087434076.1, WP_087435797.1, WP_087434078.1, WP_087436038.1, WP_087434015.1, WP_087434077.1, WP_087436037.1, WP_087432628.1, WP_087432635.1, WP_087434102.1, JSQ80_RS11435, murG, WP_087434249.1, WP_087432631.1, WP_087436096.1, WP_087432634.1, JSQ80_RS04835, WP_087433723.1, WP_087434212.1, WP_087435301.1, WP_087432190.1, WP_087433240.1, WP_087435799.1, WP_087432629.1